Degradation of GABA

Organism: Canis familiaris
Source: Reactome R-CFA-916853; GO: GABA catabolic process (GO:0009450)

Inferred computationally, by protein orthology, from the curated human pathway; names of forms and residue numbers follow that pathway's proteins.

Part of: GABA synthesis, release, reuptake and degradation

PMID: 19172412, 27311541

Steps in order:

(1) Conversion of GABA to Succinate Semialdehyde
Equation: 2OG + GABA -> L-Glu + SUCCSA
Compartment: mitochondrial matrix
Catalyst: PXLP-K357-ABAT dimer:2Fe-2S, 4-aminobutyrate:2-oxoglutarate transaminase activity (EC 2.6.1.19)
Where:
  2OG = 2-oxoglutarate(2-)
  GABA = gamma-aminobutyric acid zwitterion
  L-Glu = L-glutamate(1-)
  SUCCSA = 4-oxobutanoate
  PXLP-K357-ABAT dimer:2Fe-2S = complex of 2Fe-2S cluster, 2 PXLP-K357-ABAT
  2Fe-2S cluster = di-mu-sulfido-diiron(0)
  PXLP-K357-ABAT: with N6-pyridoxal phosphate-L-lysine at 357
PMID: 7851425
Followed by: step 2
Leads on, in another pathway, to: (R)-2-hydroxyglutarate + succinate semialdehyde <=> 2-oxoglutarate + 4-hydroxybutyrate (in Interconversion of 2-oxoglutarate and 2-hydroxyglutarate)

(2) ALDH5A1 dehydrogenates SUCCSA to SUCCA
Equation: H2O + SUCCSA + NAD -> SUCCA + 2 H+ + NADH
Compartment: mitochondrial matrix
Catalyst: ALDH5A1 tetramer, succinate-semialdehyde dehydrogenase (NAD+) activity (EC 1.2.1.24)
Where:
  SUCCA = succinate(2-)
  ALDH5A1 tetramer = complex of 4 ALDH5A1
PMID: 19300440, 9683595
Leads on, in another pathway, to: Succinate + Q10 => Fumarate + Q10H2 (in Citric acid cycle (TCA cycle))

Participating genes (2): ABAT, ALDH5A1